Glyoxylate cycle in Botrytis hyacinthi

Class: Carbohydrate metabolism. Proteins placed by automatic annotation (unreviewed entries).

Sub-pathway: (S)-malate from isocitrate
Step 2 of 2: malate synthase (EC 2.3.3.9). Genes: BHYA_0076g00500 (A0A4Z1GS42)
  glyoxylate + acetyl-CoA + H2O = (S)-malate + CoA + H(+) [RHEA:18181]
